One subsystem of EMBL GEMs Mycobacterium longobardum DSM 45394, a genome-scale metabolic model of Mycobacterium longobardum DSM 45394: 5 reactions and 5 genes.
The model file names no subsystems; reactions are grouped by the subsystem or pathway that their identifiers have in BiGG, VMH, KEGG or MetaCyc, so a group may be only a fragment of its pathway.

reaction | equation | compartment | EC | gene rule | PMID
Acetyl CoA C acyltransferase  decanoyl CoA | Acetyl-CoA + Decanoyl CoA <=> 3-Oxododecanoyl-CoA + CoA | cytosol | 2.3.1.16 | WP_085262933.1 | -
Acetyl CoA C acyltransferase  dodecanoyl CoA | Acetyl-CoA + Dodecanoyl CoA n C120CoA <=> 3-Oxotetradecanoyl-CoA + CoA | cytosol | - | WP_085262933.1 | -
Acyl CoA dehydrogenase  2 methylbutnoyl CoA | O2 + 2 2-Methylbutanoyl-CoA => 2 H2O + 2 Trans-2-Methylbut-2-enoyl-CoA | cytosol | 1.3.99.2 | WP_085263774.1 or WP_085266557.1 | -
Acyl CoA dehydrogenase  decanoyl CoA | NAD+ + Decanoyl CoA <=> Trans-Dec-2-enoyl-CoA + H+ + NADH | cytosol | 1.1.1, 1.3.99.3 | WP_085265349.1 or WP_085266786.1 | -
Acyl CoA dehydrogenase  dodecanoyl CoA | NAD+ + Dodecanoyl CoA n C120CoA <=> H+ + NADH + Trans Dodec 2 enoyl CoA | cytosol | - | WP_085265349.1 or WP_085266786.1 | -

Genes: WP_085262933.1, WP_085263774.1, WP_085266557.1, WP_085265349.1, WP_085266786.1

Subsystem: Lipids